Pathway: Exopolysaccharide biosynthesis - Massilia varians
KEGG pathway mvar00543
Organism: Massilia varians (Prokaryotes > Bacteria > Betaproteobacteria > Massilia)
Projected from a reference pathway through KEGG orthologs, so not all of it need apply to this organism.
Class: Metabolism > Glycan biosynthesis and metabolism

Extracellular polysaccharides or exopolysaccharides (EPS) are diverse macromolecules synthesized by microorganisms and secreted into the surrounding environment. Major parts of biofilms for bacterial communities are formed by exopolysaccharides, such as colonic acid, alginate, Psl polysaccharide, poly-N-acetyl-glucosamine and vibrio polysaccharide. Other examples of EPSs include amylovoran and stewartan in plant-pathogenic bacteria, as well as industrially used xanthan.

## Genes
* MasN3_09230: serine acetyltransferase [K00640; EC 2.3.1.30]
* cysE (MasN3_22130): serine acetyltransferase [K00640; EC 2.3.1.30]
